Pbr041026.1 targets
Pyrus bretschneideri, PlantRegMap

Method: promoter motif matches that lie in conserved elements or pass the FunTFBS conservation filter

Targets with a functional binding site (FunTFBS) (6):
Pbr007778.1, Pbr016407.1, Pbr016427.1, Pbr018987.1, Pbr030021.1, Pbr034100.1

Targets with a motif in a conserved element (35):
Pbr032961.1 Pbr019873.1 Pbr004955.1 Pbr042863.1 Pbr003342.1 Pbr014524.1 Pbr013188.1 Pbr000412.1 Pbr033664.1 Pbr016531.1 Pbr025000.1 Pbr024998.1 Pbr027818.1 Pbr017283.1 Pbr018920.1 Pbr010177.1 Pbr041333.1 Pbr000714.1 Pbr042325.1 Pbr028004.1 Pbr031986.1 Pbr012837.1 Pbr032282.1 Pbr006520.1 Pbr015997.1
Pbr030786.1 Pbr014464.1 Pbr017682.1 Pbr019887.1 Pbr039776.1 Pbr004200.1 Pbr042910.1 Pbr013953.1 Pbr039282.1 Pbr018813.1
